Organism: Homo sapiens
Modification: phosphorylation
Evidence: text mining, prediction, high-throughput screens or automatic expansion of pathway diagrams; not curated as such by hand; the effect may be indirect

Proteins and sites reported downstream:
- AKT1: Ser473 [NCI-PID; PMID 16787925]; Tyr474 [NCI-PID; PMID 16787925]
- AKT2: Ser474 [REACH; PMID 23888070]
- EIF4EBP1: Ser6 [REACH; PMID 33606974]
- GSK3B: Ser9 [REACH, Sparser; PMID 23504389]
- MTOR: Ser2448 [REACH; PMID 23888070]
- NPM1: Thr199 [REACH; PMID 29170395]
- PTK2B: Tyr402 [REACH; PMID 20308428]
- STAT1: Ser727 [REACH; PMID 25753288]
- STAT3: Tyr705 [REACH; PMID 25247763]
- STMN1: Ser25 [Sparser; PMID 24667172]

Upstream protein: PIK3CA
Protein name: Phosphatidylinositol 4,5-bisphosphate 3-kinase catalytic subunit alpha isoform